Taurine biosynthesis in Tetranychus urticae

Class: Organosulfur biosynthesis. Proteins placed by automatic annotation (unreviewed entries).

Sub-pathway: hypotaurine from L-cysteine
Step 1 of 2: cysteine dioxygenase (EC 1.13.11.20). Genes: 107363016 (T1KCT4)
  L-cysteine + O2 = 3-sulfino-L-alanine + H(+) [RHEA:20441]
